Pathway: Pyruvate metabolism - Listeria ivanovii subsp. ivanovii PAM 55
KEGG pathway liv00620
Organism: Listeria ivanovii subsp. ivanovii PAM 55 (Prokaryotes > Bacteria > Bacilli > Listeria)
Projected from a reference pathway through KEGG orthologs, so not all of it need apply to this organism.
Class: Metabolism > Carbohydrate metabolism

[Pyruvate oxidation, pyruvate => acetyl-CoA (module M00307, complete in this genome)]
(1) Pyruvate + Thiamin diphosphate => 2-(alpha-Hydroxyethyl)thiamine diphosphate. Pyruvate + Thiamin diphosphate <=> 2-(alpha-Hydroxyethyl)thiamine diphosphate + CO2 (R00014, EC 1.2.4.1). Catalysed by pyruvate dehydrogenase E1 component subunit alpha: pdhA (LIV_0997); pyruvate dehydrogenase E1 component subunit beta: PdhB (LIV_0998).
(2) 2-(alpha-Hydroxyethyl)thiamine diphosphate + Enzyme N6-(lipoyl)lysine <=> [Dihydrolipoyllysine-residue acetyltransferase] S-acetyldihydrolipoyllysine + Thiamin diphosphate (R03270, EC 1.2.4.1). Catalysed by pyruvate dehydrogenase E1 component subunit alpha: pdhA; pyruvate dehydrogenase E1 component subunit beta: PdhB.
(3) [Dihydrolipoyllysine-residue acetyltransferase] S-acetyldihydrolipoyllysine <=> Acetyl-CoA + Enzyme N6-(dihydrolipoyl)lysine. Acetyl-CoA + Enzyme N6-(dihydrolipoyl)lysine <=> CoA + [Dihydrolipoyllysine-residue acetyltransferase] S-acetyldihydrolipoyllysine (R02569, EC 2.3.1.12). Catalysed by pyruvate dehydrogenase E2 component (dihydrolipoyllysine-residue acetyltransferase): pdhC (LIV_0999).
  Alternative to steps 1-3: Pyruvate => Acetyl-CoA. Pyruvate + CoA + NAD+ <=> Acetyl-CoA + CO2 + NADH + H+ (R00209, EC 1.2.1.104). Catalysed by pyruvate dehydrogenase E1 component subunit alpha: pdhA; pyruvate dehydrogenase E1 component subunit beta: PdhB; dihydrolipoyl dehydrogenase: PdhD (LIV_1000), LIV_1322; pyruvate dehydrogenase E2 component (dihydrolipoyllysine-residue acetyltransferase): pdhC. Alternatively: 2 Reduced ferredoxin + Acetyl-CoA + CO2 + 2 H+ <=> 2 Oxidized ferredoxin + Pyruvate + CoA (R01196, EC 1.2.7.1). Catalysed by pyruvate-ferredoxin/flavodoxin oxidoreductase: nifJ (LIV_0767). Alternatively: Pyruvate + CoA + Oxidized flavodoxin <=> Acetyl-CoA + CO2 + Reduced flavodoxin (R10866, EC 1.2.8.1). Catalysed by pyruvate-ferredoxin/flavodoxin oxidoreductase: nifJ.
(4) Enzyme N6-(dihydrolipoyl)lysine <=> Enzyme N6-(lipoyl)lysine. Enzyme N6-(dihydrolipoyl)lysine + NAD+ <=> Enzyme N6-(lipoyl)lysine + NADH + H+ (R07618, EC 1.8.1.4). Catalysed by dihydrolipoyl dehydrogenase: PdhD, LIV_1322.

[Phosphate acetyltransferase-acetate kinase pathway, acetyl-CoA => acetate (module M00579, complete in this genome)]
(1) Acetyl-CoA <=> Acetyl phosphate. Acetyl-CoA + Orthophosphate <=> CoA + Acetyl phosphate (R00230, EC 2.3.1.8). Catalysed by phosphate acetyltransferase: pta (LIV_2093).
(2) Acetyl phosphate <=> Acetate. ATP + Acetate <=> ADP + Acetyl phosphate (R00315, EC 2.7.2.1). Catalysed by acetate kinase: AckA2 (LIV_1100), ackA (LIV_1538).

[Further reactions]
  Pyruvate <=> Phosphoenolpyruvate. ATP + Pyruvate + Orthophosphate <=> AMP + Phosphoenolpyruvate + Diphosphate (R00206, EC 2.7.9.1). Catalysed by pyruvate, orthophosphate dikinase: LIV_1843.
  Phosphoenolpyruvate => Pyruvate. ATP + Pyruvate <=> ADP + Phosphoenolpyruvate (R00200, EC 2.7.1.40). Catalysed by pyruvate kinase: pykA (LIV_1526).
  Pyruvate => Acetyl phosphate. Pyruvate + Orthophosphate + Oxygen <=> Acetyl phosphate + Hydrogen peroxide + CO2 (R00207, EC 1.2.3.3). Catalysed by pyruvate oxidase: LIV_0665.
  Acetyl phosphate => Acetate. Acetyl phosphate + H2O <=> Acetate + Orthophosphate (R00317, EC 3.6.1.7). Catalysed by acylphosphatase: LIV_1332.
  Acetyl-CoA + Formate <=> Pyruvate. Acetyl-CoA + Formate <=> CoA + Pyruvate (R00212, EC 2.3.1.54). Catalysed by formate C-acetyltransferase: pflB (LIV_1357), pflA (LIV_1897).
  Acetate <=> Acetyl adenylate. ATP + Acetate <=> Diphosphate + Acetyl adenylate (R00316, EC 6.2.1.1). Catalysed by acetyl-CoA synthetase: LIV_2675.
  Acetyl adenylate <=> Acetyl-CoA. Acetyl adenylate + CoA <=> AMP + Acetyl-CoA (R00236, EC 6.2.1.1). Catalysed by acetyl-CoA synthetase: LIV_2675.
  Acetyl-CoA => Acetoacetyl-CoA. 2 Acetyl-CoA <=> CoA + Acetoacetyl-CoA (R00238, EC 2.3.1.9). Catalysed by acetyl-CoA C-acetyltransferase: LIV_1373.
  (S)-Malate <=> Pyruvate. (S)-Malate + NAD+ <=> Pyruvate + CO2 + NADH + H+ (R00214, EC 1.1.1.38). Catalysed by malate dehydrogenase (oxaloacetate-decarboxylating): LIV_1895.
  Pyruvate => Oxaloacetate. ATP + Pyruvate + HCO3- <=> ADP + Orthophosphate + Oxaloacetate (R00344, EC 6.4.1.1). Catalysed by pyruvate carboxylase: pycA (LIV_1017).
  Acetyl-CoA => Malonyl-CoA. ATP + Acetyl-CoA + HCO3- <=> ADP + Orthophosphate + Malonyl-CoA (R00742, EC 6.4.1.2). Catalysed by acetyl-CoA carboxylase, biotin carboxylase subunit: LIV_1308; acetyl-CoA carboxylase carboxyl transferase subunit alpha: accA (LIV_1528); acetyl-CoA carboxylase carboxyl transferase subunit beta: accD (LIV_1529); acetyl-CoA carboxylase biotin carboxyl carrier protein: LIV_1307.
  Acetyl-CoA <=> Acetate. Acetyl-CoA + Propanoate <=> Acetate + Propanoyl-CoA (R00928, EC 2.8.3.1). Catalysed by propionate CoA-transferase: LIV_2161.
  Acetyl-CoA => alpha-Isopropylmalate. alpha-Isopropylmalate + CoA <=> Acetyl-CoA + 3-Methyl-2-oxobutanoic acid + H2O (R01213, EC 2.3.3.13). Catalysed by 2-isopropylmalate synthase: leuA (LIV_1968).
  Phosphoenolpyruvate => Pyruvate. Nucleoside triphosphate + Pyruvate <=> NDP + Phosphoenolpyruvate (R02320, EC 2.7.1.40). Catalysed by pyruvate kinase: pykA.
  (S)-Malate <=> Fumarate. (S)-Malate <=> Fumarate + H2O (R01082, EC 4.2.1.2). Catalysed by fumarate hydratase, class II: citG (LIV_2212).
  (S)-Lactate <=> Pyruvate. (S)-Lactate + NAD+ <=> Pyruvate + NADH + H+ (R00703, EC 1.1.1.27). Catalysed by L-lactate dehydrogenase: ldh (LIV_0180), LIV_1490, LIV_1642.
  Acetaldehyde <=> Acetyl-CoA. Acetaldehyde + CoA + NAD+ <=> Acetyl-CoA + NADH + H+ (R00228, EC 1.2.1.10). Catalysed by acetaldehyde dehydrogenase (acetylating): LIV_1111; acetaldehyde dehydrogenase / alcohol dehydrogenase: LIV_1600.
  Ethanol <=> Acetaldehyde. Ethanol + NAD+ <=> Acetaldehyde + NADH + H+ (R00754, EC 1.1.1.1). Catalysed by acetaldehyde dehydrogenase / alcohol dehydrogenase: LIV_1600.
  (R)-S-Lactoylglutathione => (R)-Lactate. (R)-S-Lactoylglutathione + H2O <=> Glutathione + (R)-Lactate (R01736, EC 3.1.2.6). Catalysed by hydroxyacylglutathione hydrolase: LIV_2156.
  Methylglyoxal <=> (S)-Lactaldehyde. (S)-Lactaldehyde + NADP+ <=> Methylglyoxal + NADPH + H+ (R02260, EC 1.1.1.283). Catalysed by methylglyoxal/glyoxal reductase: LIV_0760.
  (R)-S-Lactoylglutathione <=> Methylglyoxal. (R)-S-Lactoylglutathione <=> Glutathione + Methylglyoxal (R02530, EC 4.4.1.5). Catalysed by lactoylglutathione lyase: LIV_0340, LIV_1845, LIV_2157.

[Modules complete in this genome]
  Phosphate acetyltransferase-acetate kinase pathway, acetyl-CoA => acetate (M00579)
  Pyruvate oxidation, pyruvate => acetyl-CoA (M00307)
